Sec pathway in Myroides profundi D25

Genome GCF_000833025.1 (Bacteroidota); 7 of 9 orthologous groups present.

- SecA, Preprotein translocase subunit SecA (COG0653): MPR_RS03895 (WP_041889342.1, 1033 aa)
- SecE, Preprotein translocase subunit SecE (COG0690): MPR_RS15855 (WP_006259595.1, 65 aa)
- SecG, Protein translocase subunit SecG (COG1314): MPR_RS16190 (WP_041894345.1, 124 aa)
- SecY, Preprotein translocase subunit SecY (COG0201): MPR_RS15300 (WP_006259476.1, 448 aa)
- Srp, Signal recognition particle GTPase Srp/Ffh (COG0541): MPR_RS04795 (WP_006256930.1, 446 aa)
- FtsY, Signal recognition particle GTPase FtsY (COG0552): MPR_RS14850 (WP_025124486.1, 317 aa)
- YidC, Membrane protein insertase Oxa1/YidC/SpoIIIJ (COG0706): MPR_RS07950 (WP_041891216.1, 635 aa)
Not found in this genome: SecB (COG1952), Oxa1 (COG1422)
